eumelanin biosynthesis

Organism: Brassica rapa FPsc
Source: Brapa_fpscCyc enzyme list, placed on PMN pathways by enzyme name (computationally predicted pathway/genome database)

Steps:
1. L-dopachrome => 5,6-dihydroxyindole-2-carboxylate (EC 5.3.3.12; DOPACHROME-DELTA-ISOMERASE-RXN)
   enzyme: L-dopachrome tautomerase, encoded by Brara.C00018, Brara.C04375, Brara.J01142, Brara.I03498
2. 5,6-dihydroxyindole-2-carboxylate + dioxygen + a reduced two electron carrier => indole-5,6-quinone-2-carboxylate + 2 H2O + an oxidized electron carrier (RXN-11406)
   no enzyme is linked to this step in the database
3. H+ + L-dopachrome => 5,6-dihydroxyindole + CO2 (RXN-11403; spontaneous)
4. 5,6-dihydroxyindole + dioxygen + a reduced two electron carrier => indole-5,6-quinone + 2 H2O + an oxidized electron carrier (RXN-11404)
   no enzyme is linked to this step in the database
5. indole-5,6-quinone + indole-5,6-quinone-2-carboxylate + 5,6-dihydroxyindole-2-carboxylate + 5,6-dihydroxyindole => melanochrome (RXN-11408)
   no enzyme is linked to this step in the database
   follows step 2
6. n melanochrome => eumelanin (RXN-11444)
   no enzyme is linked to this step in the database

Genes (4): Brara.C00018, Brara.C04375, Brara.J01142, Brara.I03498

Identifier: PWY-6498
Synonyms: melanochrome biosynthesis; melanogenesis
Pathway class: Other Biosynthesis
Evidence in the reference record: computational

Summary (from the reference record of this pathway):
Summary from MetaCyc:

Eumelanin is a common type of melanin pigment, which is found in hair and skin. There are two types of eumelanin, black and brown, which differ by their pattern of polymer bonds. A small amount of black eumelanin in the absence of other pigments causes grey hair, while a small amount of brown eumelanin in the absence of other pigments causes yellow (blond) color hair.

Spectroscopic studies of the biosynthesis of eumelanin showed that it takes place in three chromophoric phases. The first phase corresponds to the formation of the red pigment L-dopachrome (λmax 475 nm) (see L-dopa and L-dopachrome biosynthesis). The second phase corresponds to a purple intermediate, which was designated melanochrome, with a broad absorption maximum at 540 nm, and the third phase is characterized by a general absorption due to eumelanin.

The oxidation of L-dopachrome to melanochrome occurs spontaneously in vitro but has been shown to be under enzymatic control in vivo. L-dopachrome is converted into two compounds - a spontaneous decarboxylation to 5,6-dihydroxyindole, and an enzymatic tautomerization to 5,6-dihydroxyindole-2-carboxylate [PMID 4031539]. Both of these products are then oxidized to quinones, which are polymerized to form melanochrome and eventually eumelanin.

In vertebrates, the pathway involves the activities of three related proteins, all members of the tyrosinase gene family: tyrosinase (HS01248), tyrosinase-related protein 1 (G-11989) and tyrosinase-related protein 2 (G-11991).

The enzymatic activities of tyrosinase and tyrosinase-related protein 2 (L-dopachrome tautomerase) are well established. Tyrosinase is the initial, rate-limiting enzyme of melanogenesis, catalyzing the first two steps from L-tyrosine via L-dopa to dopaquinone, which goes through a series of spontaneous reactions yielding L-dopachrome (see L-dopa and L-dopachrome biosynthesis). Subsequently, the G-11991-encoded L-dopachrome tautomerase converts L-dopachrome into 5,6-dihydroxyindole-2-carboxylate (DHICA).

The role of the third family member, G-11989, is less clear. Despite its structural similarity to Tyr and Dct, the enzymatic function of Tyrp1 is controversial and might be species-specific [PMID 11775055]. A MONOMER-15620 (DHICA oxidase) activity has been demonstrated for the murine G-11989 protein [PMID 8027058, 7813420, 7855068], but in humans HS01248 and not TYRP1 performs this function [PMID 9758418, 11171088]. As Tyr and Tyrp1 are part of the ‘melanogenic complex’ and are known to form heterodimers, it is possible that the main function of human Tyrp1 is to stabilize tyrosinase [PMID 7787879, 9822646, 18042623].

The two products of L-dopachrome oxidation, indole-5,6-quinone and indole-5,6-quinone-2-carboxylate, polymerize to form a mixture of different dimers and trimers, known under the name melanochrome. The polymerization can be induced by the presence of certain metal ions such as Ni2+ or Zn2+, but could also be catalyzed enzymatically by tyrosinase or by peroxidases. Different routes were shown to result in the formation of different compounds. For example, studies using 5,6-dihydroxyindole as substrate found that the predominant product was the 2-2'-linked dimer 2-(5,6-dihydroxy-1H-indol-2-yl)-1H-indole-5,6-diol when metal ions were added, but the 2-4'-linked dimer 2-(5,6-dihydroxy-1H-indol-4-yl)-1H-indole-5,6-diol when tyrosinase was added. When peroxidase was added to the reaction, the 2-4'-linked dimer was still formed, but a third product, the 2-7'-linked dimer 2-(5,6-dihydroxy-1H-indol-7-yl)-1H-indole-5,6-diol was also present. Similarly, when indole-5,6-quinone-2-carboxylate was used as substrate, the predominant product was the 4-4'-linked dimer 4-(2-carboxylato-5,6-dihydroxy-1H-indol-4-yl)-5,6-dihydroxy-1H-indole-2-carboxylate when metal ions were added, but the 4-7'-linked dimer 7-(2-carboxylato-5,6-dihydroxy-1H-indol-4-yl)-5,6-dihydroxy-1H-indole-2-carboxylate when tyrosinase was added.

Defects in TYR result in various forms of albinism. Mutations in TYRP1 in mice result in brown fur, but mutations in the human gene result in a form of oculocutaneous albinism (OCA3).
